Flp/Tad pili in Proteiniclasticum QWL-01

Genome GCF_029590275.1 (Clostridia); 1 of 12 orthologous groups present.

- TadD, Flp/Tad pilus assembly pilotin TadD, contains TPR repeats (COG5010): P6M73_RS08465 (WP_277855670.1, 855 aa), P6M73_RS09325 (WP_277852785.1, 358 aa)
Not found in this genome: CpaA (COG4960), CpaB (COG3745), CpaC (COG4964), CpaE (COG4963), CpaF (COG4962), Flp (COG3847), RcpB (COG6008), TadB (COG4965), TadC (COG2064), TadE (COG4961), TadF (COG6007)
